L-valine biosynthesis in Duganella guangzhouensis

Class: Amino-acid biosynthesis. Proteins placed by automatic annotation (unreviewed entries).

Sub-pathway: L-valine from pyruvate
Step 1 of 4: acetolactate synthase (EC 2.2.1.6). Genes: ilvN (GJ699_03580, A0A6I2KTB9), GJ699_03585 (A0A6I2KYG7)
  2 pyruvate + H(+) = (2S)-2-acetolactate + CO2 [RHEA:25249]
Step 2 of 4: ketol-acid reductoisomerase (NADP(+)) (EC 1.1.1.86); ketol-acid reductoisomerase [NAD(P)(+)] (EC 1.1.1.383). Genes: ilvC (GJ699_03575, A0A6I2KVC2)
  (2R)-2,3-dihydroxy-3-methylbutanoate + NADP(+) = (2S)-2-acetolactate + NADPH + H(+) [RHEA:22068]
  (2R,3R)-2,3-dihydroxy-3-methylpentanoate + NADP(+) = (S)-2-ethyl-2-hydroxy-3-oxobutanoate + NADPH + H(+) [RHEA:13493]
Step 3 of 4: dihydroxy-acid dehydratase (EC 4.2.1.9). Genes: ilvD (GJ699_19800, A0A6I2L304)
  (2R,3R)-2,3-dihydroxy-3-methylpentanoate = (S)-3-methyl-2-oxopentanoate + H2O [RHEA:27694]
  (2R)-2,3-dihydroxy-3-methylbutanoate = 3-methyl-2-oxobutanoate + H2O [RHEA:24809]
